EMBL GEMs Nitrobacter vulgaris Ab1: Lipopolysaccharide Biosynthesis / Recycling
Organism: Nitrobacter vulgaris Ab1
35 reactions and 22 genes.
The model file names no subsystems; reactions are grouped by the subsystem or pathway that their identifiers have in BiGG, VMH, KEGG or MetaCyc, so a group may be only a fragment of its pathway.

reaction | equation | compartment | EC | gene rule | PMID
KDOPS: 3-deoxy -D-manno-octulosonic -acid 8-phosphate synthase | D-Arabinose 5-phosphate + H2O + Phosphoenolpyruvate => 3-Deoxy-D-manno-octulosonate 8-phosphate + Phosphate | cytosol | 2.5.1.55 | WP_079447050.1 | -
KDOPP: 3-deoxy-manno-octulosonate-8-phosphatase | H2O + 3-Deoxy-D-manno-octulosonate 8-phosphate => 3-Deoxy-D-manno-2-octulosonate + Phosphate | cytosol | 3.1.3.45 | - | -
KDOCT2: 3-deoxy-manno-octulosonate cytidylyltransferase | CTP + 3-Deoxy-D-manno-2-octulosonate => CMP-3-deoxy-D-manno-octulosonate + Diphosphate | cytosol | 2.7.7.38 | WP_079445346.1 | -
MOAT: 3-deoxy-D-manno-octulosonic acid transferase | CMP-3-deoxy-D-manno-octulosonate + 2,3,2'3'-Tetrakis(beta-hydroxymyristoyl)-D-glucosaminyl-1,6-beta-D-glucosamine 1,4'-bisphosphate => CMP + H+ + KDO-lipid IV(A) | cytosol | 2.4.99.12 | WP_079447579.1 | -
MOAT2: 3-deoxy-D-manno-octulosonic acid transferase | CMP-3-deoxy-D-manno-octulosonate + KDO-lipid IV(A) => CMP + H+ + KDO(2)-lipid IV(A) | cytosol | 2.4.99.13 | WP_079447579.1 | -
EDTXS1: Endotoxin Synthesis (lauroyl transferase) | Dodecanoyl-ACP (n-C12:0ACP) + KDO(2)-lipid IV(A) => Acyl carrier protein + KDO(2)-lipid IV(A) with laurate | cytosol | 2.3.1.241 | WP_079446282.1 | -
UAGAAT: UDP-N-acetylglucosamine acyltransferase | (R)-3-Hydroxytetradecanoyl-[acyl-carrier protein] + UDP-N-acetyl-D-glucosamine <=> Acyl carrier protein + UDP-3-O-(3-hydroxytetradecanoyl)-N-acetylglucosamine | cytosol | 2.3.1.129 | WP_079446648.1 or (WP_009799564.1 and WP_079446648.1) | -
UHGADA: UDP-3-O-acetylglucosamine deacetylase | H2O + UDP-3-O-(3-hydroxytetradecanoyl)-N-acetylglucosamine => Acetate + UDP-3-O-(3-hydroxytetradecanoyl)-D-glucosamine | cytosol | 3.5.1.108 | WP_079446114.1 | -
U23GAAT: UDP-3-O-(3-hydroxymyristoyl)glucosamine acyltransferase | (R)-3-Hydroxytetradecanoyl-[acyl-carrier protein] + UDP-3-O-(3-hydroxytetradecanoyl)-D-glucosamine => Acyl carrier protein + H+ + UDP-2,3-bis(3-hydroxytetradecanoyl)glucosamine | cytosol | 2.3.1.191 | WP_079446748.1 | -
LPADSS: Lipid A disaccaride synthase | 2,3-Bis(3-hydroxytetradecanoyl)-beta-D-glucosaminyl 1-phosphate + UDP-2,3-bis(3-hydroxytetradecanoyl)glucosamine => H+ + Lipid A Disaccharide + UDP | cytosol | 2.4.1.182 | WP_079446646.1 | -
TDSK: Tetraacyldisaccharide 4'kinase | ATP + Lipid A Disaccharide => ADP + H+ + 2,3,2'3'-Tetrakis(beta-hydroxymyristoyl)-D-glucosaminyl-1,6-beta-D-glucosamine 1,4'-bisphosphate | cytosol | 2.7.1.130 | WP_079447578.1 | -
USHD: UDP-sugar hydrolase | H2O + UDP-2,3-bis(3-hydroxytetradecanoyl)glucosamine => 2 H+ + 2,3-Bis(3-hydroxytetradecanoyl)-beta-D-glucosaminyl 1-phosphate + UMP | cytosol | 3.6.1.54 | - | -
EDTXS2: Endotoxin Synthesis (myristoyl transferase) | KDO(2)-lipid IV(A) with laurate + Myristoyl-ACP (n-C14:0ACP) => Acyl carrier protein + KDO(2)-lipid (A) | cytosol | 2.3.1.243 | - | -
HEPT1: Heptosyltransferase I (LPS core synthesis) | ADP-L-glycero-D-manno-heptose + KDO(2)-lipid (A) => ADP + H+ + Heptosyl-kdo2-lipidA | cytosol | 2.4 | WP_079446122.1 | -
HEPT2: Heptosyltransferase II (LPS core synthesis) | ADP-L-glycero-D-manno-heptose + Heptosyl-kdo2-lipidA => ADP + H+ + Heptosyl-heptosyl-kdo2-lipidA | cytosol | 2 | WP_087881116.1 | -
GLCTR4: Glucosyltransferase (LPS core synthesis) (glucosyl-(1->4Hep1)-heptosyl-(1->3)-heptosyl-(1->5)-kdo2-lipidA) | Heptosyl-heptosyl-kdo2-lipidA + UDPglucose => H+ + UDP + Glucosyl-heptosyl-heptosyl-kdo2-lipidA | cytosol | - | - | -
HEPT5: Heptosyltransferase (LPS core synthesis) (heptosyl-(1->3Hep2)-glucosyl-(1->4Hep1)-heptosyl-(1->3)-heptosyl-(1->5)-kdo2-lipidA) | ADP-L-glycero-D-manno-heptose + Glucosyl-heptosyl-heptosyl-kdo2-lipidA => ADP + H+ + Heptosyl-glucosyl-heptosyl-heptosyl-kdo2-lipidA | cytosol | - | - | -
GM1LIPAabcpp: Geobacter metallireucens modelified lipid A transport via ABC system (periplasm) | ATP [cytosol] + H2O [cytosol] + Heptosyl-glucosyl-heptosyl-heptosyl-kdo2-lipidA [cytosol] => ADP [cytosol] + H+ [cytosol] + Phosphate [cytosol] + Heptosyl-glucosyl-heptosyl-heptosyl-kdo2-lipidA [periplasm] | several | - | WP_079446119.1 | -
LA4NTGM1pp: 4-amino-4-deoxy-L-arabinotransferase (LPS lipid A modification, periplasmic face of membrane)) | Undecaprenyl phosphate-4-amino-4-deoxy-L-arabinose + Heptosyl-glucosyl-heptosyl-heptosyl-kdo2-lipidA => Undecaprenyl phosphate + 4-Amino-4-deoxy-L-arabinose modified core oligosaccharide lipid A (G. metallireducens, variant 1) | periplasm | - | WP_079446572.1 | -
GM1LIPAabctex: G. metallireducens core lipid A transport via ABC system (periplasm to extracellular) | ATP [cytosol] + H2O [cytosol] + 4-Amino-4-deoxy-L-arabinose modified core oligosaccharide lipid A (G. metallireducens, variant 1) [periplasm] => ADP [cytosol] + H+ [cytosol] + Phosphate [cytosol] + 4-Amino-4-deoxy-L-arabinose modified core oligosaccharide lipid A (G. metallireducens, variant 1) [extracellular space] | several | - | - | -
UDCPPtppi: Undecaprenyl phosphate transport (cytoplasm to periplasm) | Undecaprenyl phosphate [periplasm] => Undecaprenyl phosphate [cytosol] | several | - | - | -
OGLT: Galactosyltransferase LPS O antigen biosynthesis | Undecaprenyl phosphate + UDPgalactose => UMP + Undecaprenyl-diphosphate-galactose | cytosol | - | - | -
ORLT: Rhamnosyl transferase LPS O antigen biosynthesis | DTDP-L-rhamnose + Undecaprenyl-diphosphate-galactose => DTDP + H+ + Undecaprenyl-diphosphate-galactose-rhamnose | cytosol | - | - | -
OMLT: Mannosyl transferase LPS O antigen biosynthesis | GDP-D-mannose + Undecaprenyl-diphosphate-galactose-rhamnose => GDP + H+ + Undecaprenyl-diphosphate-galactose-rhamnose-mannose | cytosol | - | - | -
OALT: Abequosyl transferase LPS O antigen biosynthesis | Undecaprenyl-diphosphate-galactose-rhamnose-mannose + CDP-abequose => CDP + H+ + Undecaprenyl diphosphate galactose-rhamnose-mannose-abequose | cytosol | - | - | -
LIPAabcpp: Lipid A transport via ABC system (periplasm) | ATP [cytosol] + H2O [cytosol] + KDO(2)-lipid (A) [cytosol] => ADP [cytosol] + H+ [cytosol] + Phosphate [cytosol] + KDO(2)-lipid (A) [periplasm] | several | - | WP_079446119.1 or WP_079446276.1 | -
LIPAtex: Lipid A transport via vector (periplasm to extracellular) | KDO(2)-lipid (A) [periplasm] => KDO(2)-lipid (A) [extracellular space] | several | - | - | -
S7PI: Sedoheptulose 7-phosphate isomerase | Sedoheptulose 7-phosphate => D-Glycero-D-manno-heptose 7-phosphate | cytosol | 5.3.1.28 | WP_079446124.1 | -
GMHEPK: D-glycero-D-manno-heptose 7-phosphate kinase | ATP + D-Glycero-D-manno-heptose 7-phosphate => ADP + D-Glycero-D-manno-heptose 1,7-bisphosphate + H+ | cytosol | - | WP_079446127.1 or WP_079447732.1 or WP_079447783.1 | -
GMHEPPA: D-glycero-D-manno-heptose 1,7-bisphosphate phosphatase | D-Glycero-D-manno-heptose 1,7-bisphosphate + H2O => D-Glycero-D-manno-heptose 1-phosphate + Phosphate | cytosol | - | WP_079446123.1 | -
GMHEPAT: D-glycero-D-manno-hepose 1-phosphate adenyltransferase | ATP + D-Glycero-D-manno-heptose 1-phosphate + H+ => ADP-D-glycero-D-manno-heptose + Diphosphate | cytosol | 2.7.7.70 | WP_079446127.1 or WP_079447732.1 or WP_079447783.1 | -
AGMHE: ADP-D-glycero-D-manno-heptose epimerase | ADP-D-glycero-D-manno-heptose => ADP-L-glycero-D-manno-heptose | cytosol | 5.1.3.20 | WP_079446126.1 | -
UDPGDC: UDP-glucuronate C-4'' decarboxylase | NAD+ + UDP-D-glucuronate => CO2 + NADH + UDP-4-keto-pyranose | cytosol | 1.1.1.305 | - | -
UDPKAAT: UDP-4''-ketopentose:UDP-4-amino-4-deoxy-L-arabinose aminotransferase | L-Glutamate + UDP-4-keto-pyranose <=> 2-Oxoglutarate + Uridine 5''-diphospho-{beta}-4-deoxy-4-amino-L-arabinose | cytosol | 2.6.1.87 | WP_079446002.1 | -
ULA4Ntppi: Transport (cytoplasm to periplasm) | Undecaprenyl phosphate-4-amino-4-deoxy-L-arabinose [cytosol] => Undecaprenyl phosphate-4-amino-4-deoxy-L-arabinose [periplasm] | several | - | - | -